Organism: Brassica rapa
Source: MapMan bin assignment (PLAZA 5.0)

Genes assigned to this bin (4):
BraA03t12908Z, BraA10t44987Z, BraA05t22508Z, BraA02t04899Z

MapMan bin: External stimuli response > pathogen > defense mechanisms > systemic acquired resistance (SAR) > NPR1-interactive transcription factor (TGA)
Identifier: 26.9.3.1.2
Parent bin: External stimuli response > pathogen > defense mechanisms > systemic acquired resistance (SAR)
